Organism: Cardamine hirsuta
Source: MapMan bin assignment (PLAZA 5.0)

Genes assigned to this bin (1):
- CARHR048340

MapMan bin: Cell cycle organisation > DNA replication > elongation > DNA-tracking platform > PCNA sliding clamp loader complex > component RFC2
Identifier: 13.2.3.4.2.2
Parent bin: Cell cycle organisation > DNA replication > elongation > DNA-tracking platform > PCNA sliding clamp loader complex
